Carbohydrate metabolism > plastidial glycolysis
Solanum tuberosum, MapMan bin assignment (Mercator4 v7, UniTato)

Identifier: 3.12
Parent bin: Carbohydrate metabolism
Child terms with annotated genes: 3 > 12 > 5 (1); 3 > 12 > 3 (2); 3 > 12 > 2 (4); Carbohydrate metabolism > plastidial glycolysis > ATP-dependent phosphofructokinase *(PFK5) (2); 3 > 12 > 4 (1); Carbohydrate metabolism > plastidial glycolysis > 2,3-bisphosphoglycerate-dependent phosphoglycerate mutase *(GPMA1/2) (3); 3 > 12 > 7 (1); 3 > 12 > 8 (4)

3 > 12 > 5 (1):
Soltu.DM.07G028590

3 > 12 > 3 (2):
- Soltu.DM.01G050700
- Soltu.DM.10G016940

3 > 12 > 2 (4):
- Soltu.DM.01G050210
- Soltu.DM.02G006160
- Soltu.DM.02G024280
- Soltu.DM.05G004320

Carbohydrate metabolism > plastidial glycolysis > ATP-dependent phosphofructokinase *(PFK5) (2):
- Soltu.DM.04G008590
- Soltu.DM.11G003190

3 > 12 > 4 (1):
Soltu.DM.10G000600

Carbohydrate metabolism > plastidial glycolysis > 2,3-bisphosphoglycerate-dependent phosphoglycerate mutase *(GPMA1/2) (3):
Soltu.DM.04G027880, Soltu.DM.04G021710, Soltu.DM.04G029010

3 > 12 > 7 (1):
- Soltu.DM.03G028540

3 > 12 > 8 (4):
Soltu.DM.03G023100, Soltu.DM.08G022990, Soltu.DM.01G046170, Soltu.DM.09G025440
